Organism: Chamaesiphon minutus PCC 6605. Proteins placed by automatic annotation (unreviewed entries).

Sub-pathway: D-alanine from L-alanine
Step 1 of 1: alanine racemase (EC 5.1.1.1). Genes: Cha6605_3625 (K9UIX0)
  L-alanine = D-alanine [RHEA:20249]

Pathway: D-alanine biosynthesis (amino-acid biosynthesis) in Chamaesiphon minutus PCC 6605.
